IMP biosynthesis via de novo pathway in Weissella halotolerans DSM 20190

Class: Purine metabolism. Proteins placed by automatic annotation (unreviewed entries).

Sub-pathway: IMP from 5-formamido-1-(5-phospho-D-ribosyl)imidazole-4-carboxamide
Step 1 of 1: IMP cyclohydrolase (EC 3.5.4.10); phosphoribosylaminoimidazolecarboxamide formyltransferase (EC 2.1.2.3). Genes: purH (IV68_GL000035, A0A0R2G508)
  IMP + H2O = 5-formamido-1-(5-phospho-D-ribosyl)imidazole-4-carboxamide [RHEA:18445]
  (6R)-10-formyltetrahydrofolate + 5-amino-1-(5-phospho-beta-D-ribosyl)imidazole-4-carboxamide = 5-formamido-1-(5-phospho-D-ribosyl)imidazole-4-carboxamide + (6S)-5,6,7,8-tetrahydrofolate [RHEA:22192]

Sub-pathway: N(1)-(5-phospho-D-ribosyl)glycinamide from 5-phospho-alpha-D-ribose 1-diphosphate
Step 1 of 2: amidophosphoribosyltransferase (EC 2.4.2.14). Genes: purF (IV68_GL000032, A0A0R2FXU8)
  5-phospho-beta-D-ribosylamine + L-glutamate + diphosphate = 5-phospho-alpha-D-ribose 1-diphosphate + L-glutamine + H2O [RHEA:14905]
Step 2 of 2: phosphoribosylamine--glycine ligase (EC 6.3.4.13). Genes: purD (IV68_GL000036, A0A0R2G1B9)
  5-phospho-beta-D-ribosylamine + glycine + ATP = N(1)-(5-phospho-beta-D-ribosyl)glycinamide + ADP + phosphate + H(+) [RHEA:17453]

Sub-pathway: N(2)-formyl-N(1)-(5-phospho-D-ribosyl)glycinamide from N(1)-(5-phospho-D-ribosyl)glycinamide (10-formyl THF route)
Step 1 of 1: phosphoribosylglycinamide formyltransferase 1 (EC 2.1.2.2). Genes: purN (IV68_GL000034, A0A0R2G998)
  N(1)-(5-phospho-beta-D-ribosyl)glycinamide + (6R)-10-formyltetrahydrofolate = N(2)-formyl-N(1)-(5-phospho-beta-D-ribosyl)glycinamide + (6S)-5,6,7,8-tetrahydrofolate + H(+) [RHEA:15053]

Sub-pathway: 5-amino-1-(5-phospho-D-ribosyl)imidazole from N(2)-formyl-N(1)-(5-phospho-D-ribosyl)glycinamide
Step 1 of 2: phosphoribosylformylglycinamidine synthase (EC 6.3.5.3). Genes: purL (IV68_GL000030, A0A0R2FYI5), purS (IV68_GL000028, A0A0R2FZ64)
  N(2)-formyl-N(1)-(5-phospho-beta-D-ribosyl)glycinamide + L-glutamine + ATP + H2O = 2-formamido-N(1)-(5-O-phospho-beta-D-ribosyl)acetamidine + L-glutamate + ADP + phosphate + H(+) [RHEA:17129]
Step 1 of 2: phosphoribosylformylglycinamidine synthase (EC 6.3.5.3); glutaminase (EC 3.5.1.2). Genes: purQ (IV68_GL000029, A0A0R2FXT8)
  N(2)-formyl-N(1)-(5-phospho-beta-D-ribosyl)glycinamide + L-glutamine + ATP + H2O = 2-formamido-N(1)-(5-O-phospho-beta-D-ribosyl)acetamidine + L-glutamate + ADP + phosphate + H(+) [RHEA:17129]
  L-glutamine + H2O = L-glutamate + NH4(+) [RHEA:15889]
Step 2 of 2: phosphoribosylformylglycinamidine cyclo-ligase (EC 6.3.3.1). Genes: purM (IV68_GL000033, A0A0R2FXV6)
  2-formamido-N(1)-(5-O-phospho-beta-D-ribosyl)acetamidine + ATP = 5-amino-1-(5-phospho-beta-D-ribosyl)imidazole + ADP + phosphate + H(+) [RHEA:23032]

Sub-pathway: 5-amino-1-(5-phospho-D-ribosyl)imidazole-4-carboxylate from 5-amino-1-(5-phospho-D-ribosyl)imidazole (N5-CAIR route)
Step 2 of 2: 5-(carboxyamino)imidazole ribonucleotide mutase (EC 5.4.99.18). Genes: purE (IV68_GL000024, A0A0R2G7U2)
  5-carboxyamino-1-(5-phospho-D-ribosyl)imidazole + H(+) = 5-amino-1-(5-phospho-D-ribosyl)imidazole-4-carboxylate [RHEA:13193]

Sub-pathway: 5-amino-1-(5-phospho-D-ribosyl)imidazole-4-carboxamide from 5-amino-1-(5-phospho-D-ribosyl)imidazole-4-carboxylate
Step 1 of 2: phosphoribosylaminoimidazolesuccinocarboxamide synthase (EC 6.3.2.6). Genes: purC (IV68_GL000027, A0A0R2G999)
  5-amino-1-(5-phospho-D-ribosyl)imidazole-4-carboxylate + L-aspartate + ATP = (2S)-2-[5-amino-1-(5-phospho-beta-D-ribosyl)imidazole-4-carboxamido]succinate + ADP + phosphate + 2 H(+) [RHEA:22628]
Step 2 of 2: adenylosuccinate lyase (EC 4.3.2.2). Genes: IV68_GL000053 (A0A0R2G737)
  (2S)-2-[5-amino-1-(5-phospho-beta-D-ribosyl)imidazole-4-carboxamido]succinate = 5-amino-1-(5-phospho-beta-D-ribosyl)imidazole-4-carboxamide + fumarate [RHEA:23920]
  N(6)-(1,2-dicarboxyethyl)-AMP = fumarate + AMP [RHEA:16853]
